Nitrate reduction (assimilation) in endosymbiont of Bathymodiolus septemdierum str. Myojin knoll

Class: Nitrogen metabolism. Proteins placed by automatic annotation (unreviewed entries).

Other members. Genes: nirB (BSEPE_1046, A0A0P0URY6)
